Tryptophan metabolism in Toxoplasma gondii ME49
Subsystem of Path2Models BMID000000140399, a genome-scale metabolic model of Toxoplasma gondii ME49. It holds 6 reactions and 6 genes.
The model assigns no subsystems; reactions are grouped by the KEGG pathway of their KEGG reaction, so a group may be only a fragment of its pathway. Arrows are two-way because the pipeline did not curate directions.

reaction | equation | compartment | EC | gene rule | PMID
MNXR1863_i: (S)-3-Hydroxybutanoyl-CoA hydro-lyase | H2O + crotonoyl-CoA(4-) <=> (S)-3-hydroxybutanoyl-CoA(4-) | intracellular | 4.2.1.-, 4.2.1.116, 4.2.1.17, 4.2.1.55 | TGME49_317705 [TGME49_117700] | -
MNXR2899_i: (S)-3-Hydroxybutanoyl-CoA:NAD+ oxidoreductase | H(+) + NADH(2-) + acetoacetyl-CoA(4-) <=> (S)-3-hydroxybutanoyl-CoA(4-) + NAD(+) | intracellular | 1.1.1.157, 1.1.1.211, 1.1.1.35 | TGME49_232090 [TGME49_032090] | -
MNXR103_i: 2-oxoadipate dehydrogenase complex | CoA + 2-oxoadipate(2-) + NAD(+) <=> NADH(2-) + CO(2) + glutaryl-CoA(5-) | intracellular | 1.2.1.52, 1.2.4.2, 1.8.1.4, 2.3.1.61 | TGME49_244200 [TGME49_044200] | -
MNXR58248_i: Glutaryl-CoA:(acceptor) 2,3-oxidoreductase (decarboxylating) | CO(2) + crotonoyl-CoA(4-) + a reduced electron-transfer flavoprotein <=> Electron-transferring flavoprotein + glutaryl-CoA(5-) | intracellular | 1.3.8.6, 1.3.99.7 | TGME49_231900 [TGME49_031900] | -
MNXR341_i: Acetyl-CoA:acetyl-CoA C-acetyltransferase | CoA + acetoacetyl-CoA(4-) <=> 2 acetyl-CoA(4-) | intracellular | 2.3.1.16, 2.3.1.9 | TGME49_301120 [TGME49_101120] | -
MNXR46091_i: R02670 | 2 H(+) + 2 hydrogen peroxide + 2 superoxide + Cinnavalininate <=> 2 3-hydroxyanthranilate + 4 dioxygen | intracellular | 1.11.1.21, 1.11.1.6 | TGME49_232250 [TGME49_032250] | -